Protein biosynthesis > ribosome biogenesis > small ribosomal subunit (SSU) > SSU processome
Chara braunii, MapMan bin assignment (PLAZA 5.0)

Identifier: 17.1.3.2
Parent bin: Protein biosynthesis > ribosome biogenesis > small ribosomal subunit (SSU)
Child terms with annotated genes: Protein biosynthesis > ribosome biogenesis > small ribosomal subunit (SSU) > SSU processome > pre-40S ribosomal subunit nuclear assembly (26); Protein biosynthesis > ribosome biogenesis > small ribosomal subunit (SSU) > SSU processome > pre-40S ribosomal subunit nuclear export (3)

Protein biosynthesis > ribosome biogenesis > small ribosomal subunit (SSU) > SSU processome > pre-40S ribosomal subunit nuclear assembly (26):
CBR_g11128, CBR_g12704, CBR_g19186, CBR_g19437, CBR_g21842, CBR_g22381, CBR_g24285, CBR_g26031, CBR_g26354, CBR_g26482, CBR_g29896, CBR_g3060, CBR_g31037, CBR_g31384, CBR_g34460, CBR_g37218, CBR_g37736, CBR_g4135, CBR_g44269, CBR_g4867, CBR_g50978, CBR_g51007, CBR_g52693, CBR_g5707, CBR_g57871,
CBR_g984

Protein biosynthesis > ribosome biogenesis > small ribosomal subunit (SSU) > SSU processome > pre-40S ribosomal subunit nuclear export (3):
CBR_g22944 CBR_g23809 CBR_g49013
